# Ubiquinone and other terpenoid-quinone biosynthesis - Oceaniradius stylonematis
KEGG pathway ost00130
Organism: Oceaniradius stylonematis (Prokaryotes > Bacteria > Alphaproteobacteria > Oceaniradius)
Projected from a reference pathway through KEGG orthologs, so not all of it need apply to this organism.
Class: Metabolism > Metabolism of cofactors and vitamins

Ubiquinone biosynthesis, prokaryotes, chorismate (+ polyprenyl-PP) => ubiquinol (module M00117, partly present)
1. Chorismate <=> 4-Hydroxybenzoate. Reaction R01302. No gene is listed for this step.
2. 4-Hydroxybenzoate + all-trans-Polyprenyl diphosphate => 4-Hydroxy-3-polyprenylbenzoate. all-trans-Polyprenyl diphosphate + 4-Hydroxybenzoate <=> 4-Hydroxy-3-polyprenylbenzoate + Diphosphate (R05000, EC 2.5.1.39). Catalysed by 4-hydroxybenzoate polyprenyltransferase: ubiA (ABWH87_03425).
3. 4-Hydroxy-3-polyprenylbenzoate => 2-Polyprenylphenol. Reaction R04985. No gene is listed for this step.
4. 2-Polyprenylphenol => 2-Polyprenyl-6-hydroxyphenol. Reaction R08768. No gene is listed for this step.
5. 2-Polyprenyl-6-hydroxyphenol => 2-Polyprenyl-6-methoxyphenol. 2-Polyprenyl-6-hydroxyphenol + S-Adenosyl-L-methionine <=> 2-Polyprenyl-6-methoxyphenol + S-Adenosyl-L-homocysteine (R08769, EC 2.1.1.222). Catalysed by 2-polyprenyl-6-hydroxyphenyl methylase / 3-demethylubiquinone-9 3-methyltransferase: ubiG (ABWH87_15645).
6. 2-Polyprenyl-6-methoxyphenol => 2-Methoxy-6-all-trans-polyprenyl-1,4-benzoquinol. 2-Polyprenyl-6-methoxyphenol + Oxygen <=> 2-Methoxy-6-all-trans-polyprenyl-1,4-benzoquinol + H2O (R12658, EC 1.14.13.-). Catalysed by 2-octaprenyl-6-methoxyphenol hydroxylase: ABWH87_08650, ABWH87_16325.
7. 2-Methoxy-6-all-trans-polyprenyl-1,4-benzoquinol => 5-Methoxy-2-methyl-3-(all-trans-polyprenyl)benzene-1,4-diol. S-Adenosyl-L-methionine + 2-Methoxy-6-all-trans-polyprenyl-1,4-benzoquinol <=> S-Adenosyl-L-homocysteine + 5-Methoxy-2-methyl-3-(all-trans-polyprenyl)benzene-1,4-diol (R09737, EC 2.1.1.201). Catalysed by demethylmenaquinone methyltransferase / 2-methoxy-6-polyprenyl-1,4-benzoquinol methylase: ubiE (ABWH87_17885).
8. 5-Methoxy-2-methyl-3-(all-trans-polyprenyl)benzene-1,4-diol => 3-Demethylubiquinol. Reaction R12067. No gene is listed for this step.
9. 3-Demethylubiquinol => Ubiquinol. S-Adenosyl-L-methionine + 3-Demethylubiquinol <=> S-Adenosyl-L-homocysteine + Ubiquinol (R12657, EC 2.1.1.64). Catalysed by 2-polyprenyl-6-hydroxyphenyl methylase / 3-demethylubiquinone-9 3-methyltransferase: ubiG.

Further reactions
* Demethylmenaquinol => Menaquinol. Demethylmenaquinol + S-Adenosyl-L-methionine <=> Menaquinol + S-Adenosyl-L-homocysteine (R09736, EC 2.1.1.163). Catalysed by demethylmenaquinone methyltransferase / 2-methoxy-6-polyprenyl-1,4-benzoquinol methylase: ubiE.
* Phylloquinone => Phylloquinol. Phylloquinone + NADH + H+ <=> Phylloquinol + NAD+ (R03816, EC 1.6.5.2). Catalysed by NAD(P)H dehydrogenase (quinone): wrbA (ABWH87_06710).
* Menaquinone => Menaquinol. Menaquinone + H+ + NADH <=> Menaquinol + NAD+ (R02964, EC 1.6.5.2). Catalysed by NAD(P)H dehydrogenase (quinone): wrbA.
* 3-(4-Hydroxyphenyl)pyruvate => Homogentisate. 3-(4-Hydroxyphenyl)pyruvate + Oxygen <=> Homogentisate + CO2 (R02521, EC 1.13.11.27). Catalysed by 4-hydroxyphenylpyruvate dioxygenase: hppD (ABWH87_06335).
* 4-Hydroxybenzoyl-CoA => 4-Hydroxybenzoate. 4-Hydroxybenzoyl-CoA + H2O <=> 4-Hydroxybenzoate + CoA (R01301, EC 3.1.2.23). Catalysed by 4-hydroxybenzoyl-CoA thioesterase: ABWH87_10255.
* 2-Polyprenyl-6-methoxyphenol + Oxygen <=> 2-Polyprenyl-6-methoxy-1,4-benzoquinone + H2O (R08773, EC 1.14.13.-). Catalysed by 2-octaprenyl-6-methoxyphenol hydroxylase: ABWH87_08650, ABWH87_16325.
* 2-Polyprenyl-6-methoxy-1,4-benzoquinone + S-Adenosyl-L-methionine <=> 2-Polyprenyl-3-methyl-6-methoxy-1,4-benzoquinone + S-Adenosyl-L-homocysteine (R08774). Catalysed by demethylmenaquinone methyltransferase / 2-methoxy-6-polyprenyl-1,4-benzoquinol methylase: ubiE.
